One subsystem of EMBL GEMs Loktanella cinnabarina LL 001, a genome-scale metabolic model of Loktanella cinnabarina LL 001: 3 reactions and 2 genes.
The model file names no subsystems; reactions are grouped by the subsystem or pathway that their identifiers have in BiGG, VMH, KEGG or MetaCyc, so a group may be only a fragment of its pathway.

reaction | equation | compartment | EC | gene rule | PMID
Ribitol transport in via proton symporter | H+ [extracellular space] + Ribitol [extracellular space] -> H+ [cytosol] + Ribitol [cytosol] | several | - | - | -
Ribitol dehydrogenase | NAD+ + Ribitol <-> H+ + NADH + D-Ribulose | cytosol | 1.1.1.56 | WP_021694848.1 | -
RBK Dr | ATP + D-Ribulose -> ADP + H+ + D-Ribulose 5-phosphate | cytosol | 2.7.1.16, 2.7.1.47 | WP_021693942.1 | -

Subsystem: Pentose and glucuronate interconversions